Organism: Fuerstiella marisgermanici NH11, genome GCF_001983935.1 (Planctomycetota); 8 of 12 orthologous groups of one pathway present.

- ribA, GTP cyclohydrolase II (COG0807; EC 3.5.4.25): Fuma_RS32350 (WP_077027753.1, 406 aa)
- ArfB, 2-amino-5-formylamino-6-ribosylaminopyrimidin-4-one 5'-monophosphate deformylase (COG1402; EC 3.5.1.102): Fuma_RS03980 (WP_077023005.1, 237 aa), Fuma_RS28365 (WP_077027084.1, 260 aa), Fuma_RS31020 (WP_077027531.1, 252 aa)
- RibD1, Diaminohydroxyphosphoribosylaminopyrimidine deaminase (COG0117; EC 3.5.4.26): Fuma_RS22320 (WP_083732613.1, 363 aa)
- RibD2, 5-amino-6-(5-phosphoribosylamino)uracil reductase (COG1985; EC 1.1.1.193): Fuma_RS22320 (WP_083732613.1, 363 aa)
- RibB, 3,4-dihydroxy-2-butanone 4-phosphate synthase (COG0108; EC 4.1.99.12): Fuma_RS32350 (WP_077027753.1, 406 aa)
- RibE, 6,7-dimethyl-8-ribityllumazine synthase (COG0054; EC 2.5.1.78): Fuma_RS03075 (WP_077022842.1, 157 aa)
- RibC, Riboflavin synthase (COG0307; EC 2.5.1.9): Fuma_RS21010 (WP_077025843.1, 212 aa)
- RibF1, FAD synthase (COG0196; EC 2.7.7.2): Fuma_RS22050 (WP_077026027.1, 305 aa)
Not found in this genome: gch3 (COG2429), RibCA (COG1731), RifK (COG1339), RibL (COG0615)

Pathway or system: Riboflavin/FAD biosynthesis.
